7-cyano-7-deazaguanine biosynthesis in Neisseria gonorrhoeae FA 1090

Class: Purine metabolism. Proteins placed by automatic annotation (unreviewed entries).

Member: 6-carboxytetrahydropterin synthase (EC 4.1.2.50). Genes: NGO_0131 (Q5FA97)
  7,8-dihydroneopterin 3'-triphosphate + H2O = 6-carboxy-5,6,7,8-tetrahydropterin + triphosphate + acetaldehyde + 2 H(+) [RHEA:27966]
Member: 7-carboxy-7-deazaguanine synthase (EC 4.3.99.3). Genes: queE (NGO_00720, A0A0H4ISJ9)
  6-carboxy-5,6,7,8-tetrahydropterin + H(+) = 7-carboxy-7-carbaguanine + NH4(+) [RHEA:27974]
